One subsystem of EMBL GEMs Aequorivita viscosa CGMCC 1 11023, a genome-scale metabolic model of Aequorivita viscosa CGMCC 1 11023: 3 reactions and 2 genes.
The model file names no subsystems; reactions are grouped by the subsystem or pathway that their identifiers have in BiGG, VMH, KEGG or MetaCyc, so a group may be only a fragment of its pathway.

- H2O + (R)-S-Lactoylglutathione => Reduced glutathione + H+ + D-Lactate in the cytosol. Hydroxyacylglutathione hydrolase (EC 3.1.2.6), encoded by WP_073222106.1.
- Dihydroxyacetone phosphate => Methylglyoxal + Phosphate in the cytosol. Methylglyoxal synthase (EC 4.2.3.3), encoded by WP_073216569.1 (can also be spontaneous).
- H+ + Methylglyoxal + NADPH => L-Lactaldehyde + NADP+ in the cytosol. L-Lactaldehyde:NADP+ 1-oxidoreductase (EC 1.2.1.49), no gene assigned.

Subsystem: Methylglyoxal Metabolism